Organism: Zea mays Ki11
Source: MaizeGDB_E2P2_Ki11 E2P2 pathway table (computationally predicted pathway/genome database)

Steps:
1. S-adenosyl-L-methionine + (indol-3-yl)acetate => methyl (indol-3-yl)acetate + S-adenosyl-L-homocysteine (EC 2.1.1.278)
   no enzyme is linked to this step in the database
   follows step 2
2. methyl (indol-3-yl)acetate + H2O => H+ + (indol-3-yl)acetate + methanol (EC 3.1.1.1)
   enzyme: carboxylesterase, encoded by Zm00030ab011100, Zm00030ab038030, Zm00030ab038040, Zm00030ab039900, Zm00030ab064050, Zm00030ab066700, Zm00030ab090950, Zm00030ab093850, Zm00030ab099020, Zm00030ab100840, Zm00030ab100900, Zm00030ab112140, Zm00030ab112150, Zm00030ab117320, Zm00030ab117340, Zm00030ab119440, Zm00030ab119680, Zm00030ab119690, Zm00030ab119780, Zm00030ab122390, Zm00030ab123550, Zm00030ab123580, Zm00030ab132040, Zm00030ab135580, Zm00030ab144410, Zm00030ab147000, Zm00030ab180460, Zm00030ab180570, Zm00030ab183260, Zm00030ab196730, Zm00030ab196750, Zm00030ab203370, Zm00030ab205450, Zm00030ab214520, Zm00030ab222980, Zm00030ab226730, Zm00030ab230210, Zm00030ab239230, Zm00030ab239870, Zm00030ab271760, Zm00030ab271770, Zm00030ab271800, Zm00030ab272140, Zm00030ab276030, Zm00030ab278650, Zm00030ab285630, Zm00030ab288500, Zm00030ab288640, Zm00030ab288650, Zm00030ab293140, Zm00030ab295420, Zm00030ab301390, Zm00030ab301410, Zm00030ab301420, Zm00030ab301440, Zm00030ab301450, Zm00030ab309340, Zm00030ab310580, Zm00030ab316850, Zm00030ab317110, Zm00030ab317160, Zm00030ab317170, Zm00030ab317200, Zm00030ab317210, Zm00030ab317220, Zm00030ab317230, Zm00030ab329230, Zm00030ab331180, Zm00030ab331190, Zm00030ab331210, Zm00030ab331230, Zm00030ab331240, Zm00030ab338290, Zm00030ab338300, Zm00030ab340810, Zm00030ab340820, Zm00030ab340830, Zm00030ab340850, Zm00030ab340860, Zm00030ab340870, Zm00030ab340950, Zm00030ab344690, Zm00030ab351840, Zm00030ab352050, Zm00030ab353150, Zm00030ab353160, Zm00030ab354240, Zm00030ab354250, Zm00030ab367920, Zm00030ab375370, Zm00030ab379340, Zm00030ab379360, Zm00030ab386090, Zm00030ab400930, Zm00030ab427750

Genes (95): Zm00030ab011100, Zm00030ab038030, Zm00030ab038040, Zm00030ab039900, Zm00030ab064050, Zm00030ab066700, Zm00030ab090950, Zm00030ab093850, Zm00030ab099020, Zm00030ab100840, Zm00030ab100900, Zm00030ab112140, Zm00030ab112150, Zm00030ab117320, Zm00030ab117340, Zm00030ab119440, Zm00030ab119680, Zm00030ab119690, Zm00030ab119780, Zm00030ab122390, Zm00030ab123550, Zm00030ab123580, Zm00030ab132040, Zm00030ab135580, Zm00030ab144410, Zm00030ab147000, Zm00030ab180460, Zm00030ab180570, Zm00030ab183260, Zm00030ab196730, Zm00030ab196750, Zm00030ab203370, Zm00030ab205450, Zm00030ab214520, Zm00030ab222980, Zm00030ab226730, Zm00030ab230210, Zm00030ab239230, Zm00030ab239870, Zm00030ab271760, Zm00030ab271770, Zm00030ab271800, Zm00030ab272140, Zm00030ab276030, Zm00030ab278650, Zm00030ab285630, Zm00030ab288500, Zm00030ab288640, Zm00030ab288650, Zm00030ab293140, Zm00030ab295420, Zm00030ab301390, Zm00030ab301410, Zm00030ab301420, Zm00030ab301440, Zm00030ab301450, Zm00030ab309340, Zm00030ab310580, Zm00030ab316850, Zm00030ab317110, Zm00030ab317160, Zm00030ab317170, Zm00030ab317200, Zm00030ab317210, Zm00030ab317220, Zm00030ab317230, Zm00030ab329230, Zm00030ab331180, Zm00030ab331190, Zm00030ab331210, Zm00030ab331230, Zm00030ab331240, Zm00030ab338290, Zm00030ab338300, Zm00030ab340810, Zm00030ab340820, Zm00030ab340830, Zm00030ab340850, Zm00030ab340860, Zm00030ab340870, Zm00030ab340950, Zm00030ab344690, Zm00030ab351840, Zm00030ab352050, Zm00030ab353150, Zm00030ab353160, Zm00030ab354240, Zm00030ab354250, Zm00030ab367920, Zm00030ab375370, Zm00030ab379340, Zm00030ab379360, Zm00030ab386090, Zm00030ab400930, Zm00030ab427750

Pathway name: methyl indole-3-acetate interconversion

Identifier: PWY-6303
Synonyms: MeIAA interconversion; Methyl IAA biosynthesis
Pathway class: Auxin Biosynthesis; Metabolite Interconversion
Linked pathways: (indol-3-yl)acetate -> indole-3-acetate biosynthesis II
Evidence in the reference record: experimental
References: PMID 16169896, 18467465

Summary (from the reference record of this pathway):
Indole-3-acetic acid (IAA) is an abundant form of the potent phytohormone auxin. It affects many aspects of plant growth and development and also participates in responses to biotic and abiotic stimuli [PMID 15749753, 18541211]. IAA can be conjugated to a number of small molecules, including sugars and amino acids and it can be modified with additional functional groups, including a methyl group. All of these additions, including methylation, can affect the biological activity and biochemical properties of this important hormone [PMID 15749753]. The biological relevance of methyl IAA (MeIAA) is still under investigation. The addition of a methyl group to IAA converts it from an acid to a nonpolar compound and should enable it to cross membranes more easily. [PMID 18467465]. Some experiments suggest that MeIAA is an inactive form of IAA [PMID 18467465]. On the other hand, several studies have shown that the exogenous application of MeIAA can cause auxin-like phenotypic changes in plants, and, in some cases, the phenotypes are even stronger than when IAA is applied directly [PMID 16169896, 17926040]. Therefore, if MeIAA is inactive, this suggests that plants must have adequate levels of MeIAA methylesterase activity to convert exogenously applied MeIAA to IAA. Endogenous MeIAA, like methyl salicylate [PMID 17916738], may be a transport form of the hormone that is moved from its site of production to a site of auxin activity and then transformed into active IAA by methylesterases [PMID 18467465]. MeIAA is difficult to detect in plants [PMID 16169896, 18467465], and this compound only accumulates at very low levels in Arabidopsis [PMID 18367217] however it has been observed in a number of plant species (catalogued in KNApSAcK). In addition, the phenotypic effects caused by changes the levels of IAMT or MES activity in plants argue that this pathway is important for normal plant growth and development [PMID 16169896, 18467465]. Additional work will be needed to clarify the biological role of MeIAA and to identify the taxonomic distribution of this pathway that can reversibly methylate an important regulator of plant growth, development, and environmental response. Please note: Neither MeIAA nor MeIAA methylesterase activity have been experimentally verified in Populus trichocarpa or Picea glauca even though both have active IAA methyltransferases [PMID 17499822, 19369216]. However, it seems likely that the back reaction occurs. Notably, Populus trichocarpa and other Picea species do have predicted proteins with high similarity to the MeIAA methylesterase from Arabidopsis.
